Lipid metabolism > glycerolipid biosynthesis > phosphatidylglycerol
Triticum turgidum, MapMan bin assignment (PLAZA 5.0)

Identifier: 5.2.7
Parent bin: Lipid metabolism > glycerolipid biosynthesis
Child terms with annotated genes: Lipid metabolism > glycerolipid biosynthesis > phosphatidylglycerol > CDP-diacylglycerol synthase (3); Lipid metabolism > glycerolipid biosynthesis > phosphatidylglycerol > phosphatidylglycerophosphate synthase (PGPS) (2); Lipid metabolism > glycerolipid biosynthesis > phosphatidylglycerol > phosphatidylglycerophosphate phosphatase (PGPP) (2); Lipid metabolism > glycerolipid biosynthesis > phosphatidylglycerol > phosphatidylglycerophosphate phosphatase (PTPMT) (6)

Lipid metabolism > glycerolipid biosynthesis > phosphatidylglycerol > CDP-diacylglycerol synthase (3):
TRITD3Bv1G173600, TRITD3Av1G191050, TRITD1Av1G004050

Lipid metabolism > glycerolipid biosynthesis > phosphatidylglycerol > phosphatidylglycerophosphate synthase (PGPS) (2):
TRITD4Av1G048550 TRITD4Bv1G123970

Lipid metabolism > glycerolipid biosynthesis > phosphatidylglycerol > phosphatidylglycerophosphate phosphatase (PGPP) (2):
TRITD3Bv1G183780, TRITD3Av1G203570

Lipid metabolism > glycerolipid biosynthesis > phosphatidylglycerol > phosphatidylglycerophosphate phosphatase (PTPMT) (6):
TRITD1Av1G140810, TRITD1Bv1G134360, TRITD3Av1G183460, TRITD3Bv1G164900, TRITD7Av1G031090, TRITD7Bv1G001850
